Organism: Staphylococcus saccharolyticus. Proteins placed by automatic annotation (unreviewed entries).

Sub-pathway: D-glyceraldehyde 3-phosphate and glycerone phosphate from D-glucose
Step 2 of 4: glucose-6-phosphate isomerase (EC 5.3.1.9). Genes: pgi (NCTC11807_02084, A0A380H6M9)
  alpha-D-glucose 6-phosphate = beta-D-fructose 6-phosphate [RHEA:11816]
Step 3 of 4: 6-phosphofructokinase (EC 2.7.1.11). Genes: pfkA (NCTC11807_01333, A0A380H4D4)
  beta-D-fructose 6-phosphate + ATP = beta-D-fructose 1,6-bisphosphate + ADP + H(+) [RHEA:16109]
Step 4 of 4: fructose-bisphosphate aldolase (EC 4.1.2.13). Genes: fda (NCTC11807_00423, A0A380GZN7), fba (NCTC11807_00951, A0A380H0J8)
  beta-D-fructose 1,6-bisphosphate = D-glyceraldehyde 3-phosphate + dihydroxyacetone phosphate [RHEA:14729]

Sub-pathway: D-glyceraldehyde 3-phosphate from glycerone phosphate
Step 1 of 1: triose-phosphate isomerase (EC 5.3.1.1). Genes: tpiA (NCTC11807_02188, A0A380H9F5)
  D-glyceraldehyde 3-phosphate = dihydroxyacetone phosphate [RHEA:18585]

Sub-pathway: pyruvate from D-glyceraldehyde 3-phosphate
Step 2 of 5: phosphoglycerate kinase (EC 2.7.2.3). Genes: pgk (NCTC11807_02189, A0A380H6Y5)
  (2R)-3-phosphoglycerate + ATP = (2R)-3-phospho-glyceroyl phosphate + ADP [RHEA:14801]
Step 3 of 5: phosphoglycerate mutase (2,3-diphosphoglycerate-dependent) (EC 5.4.2.11); phosphoglycerate mutase (2,3-diphosphoglycerate-independent) (EC 5.4.2.12). Genes: gpmA (NCTC11807_00628, A0A380H0V6), gpmI (NCTC11807_02187, A0A380H8W1)
  (2R)-2-phosphoglycerate = (2R)-3-phosphoglycerate [RHEA:15901]
Step 4 of 5: phosphopyruvate hydratase (EC 4.2.1.11). Genes: eno (NCTC11807_02186, A0A380H903)
  (2R)-2-phosphoglycerate = phosphoenolpyruvate + H2O [RHEA:10164]
Step 5 of 5: pyruvate kinase (EC 2.7.1.40). Genes: pykA (NCTC11807_01334, A0A380H206)
  pyruvate + ATP = phosphoenolpyruvate + ADP + H(+) [RHEA:18157]

Pathway: glycolysis (carbohydrate degradation) in Staphylococcus saccharolyticus.
